Clusters of the STRING functional association network
Organism: Staphylococcus lugdunensis

Homologous recombination, and DNA-templated DNA replication: ARJ28995.1, ssb, dinB, ARJ29378.1, ARJ29523.1, polA, ARJ29578.1, B6N84_06385, dnaG, dinG, ARJ29749.1, ARJ29751.1, ARJ29752.1, ARJ29822.1, parC, parE, ARJ29838.1, sbcD, ARJ30869.1, lexA, recA, polC, topA, ARJ30872.1, recG, priA, ARJ30553.1, ARJ30677.1, rrf-2, ARJ30685.1, dnaX, ARJ30687.1, ssb-2, dnaA, dnaN, ARJ30793.1, recF, gyrB, gyrA, dnaB
Mixed, incl. Sugar transporter, conserved site, and Amino acid permease/ SLC12A domain: ARJ28523.1, ARJ28524.1, ARJ28525.1, ARJ28526.1, ARJ28527.1, ARJ28587.1, ARJ28588.1, ARJ28589.1, ARJ28590.1, ARJ28591.1, ARJ28858.1, ARJ28859.1, ARJ28927.1, ARJ28928.1, ARJ29529.1, ARJ29849.1, ARJ29850.1, ARJ30588.1
Mixed, incl. Amino acid permease/ SLC12A domain, and Sugar transporter, conserved site: ARJ28523.1, ARJ28524.1, ARJ28525.1, ARJ28526.1, ARJ28527.1, ARJ28858.1, ARJ28859.1, ARJ28927.1, ARJ28928.1, ARJ29529.1, ARJ29849.1, ARJ29850.1, ARJ30588.1
Mixed, incl. Sugar transporter, conserved site, and Sugar phosphate transporter: ARJ28523.1, ARJ28524.1, ARJ28525.1, ARJ28526.1, ARJ28527.1, ARJ28858.1, ARJ28859.1, ARJ30588.1
Homologous recombination, and Topoisomerase: ssb, dinB, ARJ29378.1, ARJ29523.1, polA, ARJ29578.1, B6N84_06385, dnaG, dinG, ARJ29822.1, parC, parE, lexA, recA, polC, topA, ARJ30872.1, recG, priA, ARJ30553.1, ARJ30677.1, dnaX, ssb-2, dnaA, dnaN, ARJ30793.1, recF, gyrB, gyrA, dnaB
Homologous recombination, and DNA replication: ssb, dinB, ARJ29378.1, ARJ29523.1, polA, ARJ29578.1, B6N84_06385, dnaG, dinG, ARJ29822.1, lexA, recA, polC, topA, ARJ30872.1, recG, priA, ARJ30553.1, ARJ30677.1, dnaX, ssb-2, dnaA, dnaN, dnaB
Mixed, incl. Major facilitator, sugar transporter-like, and Na+/H+ antiporter family: ARJ28587.1, ARJ28588.1, ARJ28589.1, ARJ28590.1, ARJ28591.1
DNA polymerase activity, and SOS response: dinB, ARJ29378.1, ARJ29523.1, polA, B6N84_06385, dinG, ARJ29822.1, lexA, recA, polC, ARJ30677.1, dnaX, dnaN
Mostly uncharacterized, incl. Transcriptional regulator SarA/Rot, and Tandem five-TM protein: ARJ28686.1, ARJ28903.1, ARJ28904.1, ARJ28905.1, ARJ28906.1, ARJ28907.1, ARJ28908.1, ARJ28909.1, ARJ30859.1, ARJ28910.1, ARJ28911.1, ARJ28912.1, ARJ28964.1, ARJ29090.1, ARJ29091.1, ARJ29092.1, ARJ29093.1, ARJ29113.1, ARJ30273.1, ARJ30274.1, ARJ30275.1, ARJ30276.1, ARJ30277.1, ARJ30278.1, ARJ30279.1, ARJ30280.1, ARJ30281.1, ARJ30282.1, ARJ30283.1, ARJ30284.1, ARJ30285.1, ARJ30286.1, essA, ARJ30288.1, ARJ30289.1, ARJ30310.1, aroD, ARJ30312.1, ARJ30401.1, ARJ30402.1, ARJ30430.1, ARJ30431.1, ARJ30432.1, ARJ30447.1, ARJ30498.1
Mostly uncharacterized, incl. Tandem five-TM protein, and Glycine betaine transport: ARJ28686.1, ARJ28903.1, ARJ28904.1, ARJ28905.1, ARJ28906.1, ARJ28907.1, ARJ28908.1, ARJ28909.1, ARJ30859.1, ARJ28910.1, ARJ28911.1, ARJ28912.1, ARJ30273.1, ARJ30274.1, ARJ30275.1, ARJ30276.1, ARJ30277.1, ARJ30278.1, ARJ30279.1, ARJ30280.1, ARJ30281.1, ARJ30282.1, ARJ30283.1, ARJ30284.1, ARJ30285.1, ARJ30286.1, essA, ARJ30288.1, ARJ30289.1, ARJ30401.1, ARJ30402.1
Mostly uncharacterized, incl. FtsK/SpoIIIE family, and Immunity protein YezG-like: ARJ30277.1, ARJ30278.1, ARJ30279.1, ARJ30280.1, ARJ30281.1, ARJ30282.1, ARJ30283.1, ARJ30284.1, ARJ30285.1, ARJ30286.1, essA, ARJ30288.1, ARJ30289.1
Mixed, incl. FtsK/SpoIIIE family, and Secretion: ARJ30284.1, ARJ30285.1, ARJ30286.1, essA, ARJ30288.1, ARJ30289.1
DNA/RNA polymerase superfamily, and SOS response: dinB, polA, dinG, ARJ29822.1, lexA, recA, dnaN
Mixed, incl. Tandem five-TM protein, and Glycine betaine transport: ARJ28686.1, ARJ28903.1, ARJ28904.1, ARJ28905.1, ARJ28906.1, ARJ28907.1, ARJ28908.1, ARJ28909.1, ARJ30859.1, ARJ28910.1, ARJ28911.1, ARJ28912.1, ARJ30401.1, ARJ30402.1
Glycine betaine transport, and ABC-type glycine betaine transport system, substrate-binding domain: ARJ28903.1, ARJ28904.1, ARJ28905.1, ARJ28906.1, ARJ30401.1, ARJ30402.1
Mixed, incl. Tandem five-TM protein, and LXG domain of WXG superfamily: ARJ28907.1, ARJ28908.1, ARJ28909.1, ARJ30859.1, ARJ28910.1, ARJ28911.1
Mixed, incl. Transcriptional regulator SarA/Rot, and MarR-type HTH domain: ARJ28964.1, ARJ29090.1, ARJ29091.1, ARJ29092.1, ARJ29093.1, ARJ29113.1, ARJ30310.1, aroD, ARJ30312.1, ARJ30430.1, ARJ30431.1, ARJ30432.1, ARJ30447.1, ARJ30498.1
Transcriptional regulator SarA/Rot: ARJ28964.1, ARJ29093.1, ARJ29113.1, ARJ30447.1, ARJ30498.1
Mixed, incl. OsmC/Ohr family, and Phenol-containing compound metabolic process: ARJ30310.1, aroD, ARJ30312.1, ARJ30430.1, ARJ30431.1, ARJ30432.1
Csa1 family, and Periplasmic space: ARJ30851.1, ARJ28452.1, ARJ28453.1, ARJ28454.1, ARJ28455.1, ARJ28456.1
DNA polymerase complex, and DNA polymerase III, alpha subunit: ARJ29378.1, ARJ29523.1, B6N84_06385, ARJ30677.1, dnaX
Single-stranded DNA binding, and DNA topoisomerase, type IA: ssb, ARJ29578.1, topA, ARJ30872.1, recG, priA, ARJ30553.1, ssb-2
DNA topoisomerase, type IIA-like domain superfamily, and RecF/RecN/SMC, N-terminal: parC, parE, ARJ30793.1, recF, gyrB, gyrA
Mixed, incl. Exonuclease, and EamA domain: ARJ28995.1, ARJ29749.1, ARJ29751.1, ARJ29752.1, ARJ29838.1, sbcD, ARJ30869.1
Mixed, incl. AIG1 family, and ParB/Sulfiredoxin: yidD, ARJ29445.1, ARJ29446.1, ARJ30785.1, rsmG, mnmG, mnmE, rnpA
Mixed, incl. RNA degradation, and Peptidase M16, C-terminal: rny, cinA, pgsA, ARJ29894.1, ARJ29895.1, ARJ29896.1, ARJ29897.1, ARJ29898.1, ARJ29899.1, ARJ29900.1, rnj, pnp, rnj-2
Peptidase M16, C-terminal, and FtsK alpha domain: ARJ29896.1, ARJ29897.1, ARJ29898.1, ARJ29899.1, ARJ29900.1
Mixed, incl. tRNA threonylcarbamoyladenosine modification, and rRNA processing: ARJ29298.1, ARJ29299.1, rimI, tsaD, hslO, ftsH, tilS, ARJ30653.1, ARJ30655.1, ARJ30656.1, ARJ30657.1, mfd, pth, spoVG, ARJ30664.1, purR, ARJ30666.1, ARJ30667.1, rsmA, rnmV, ARJ30670.1, metG, rsmI, ARJ30673.1, ARJ30674.1, ARJ30675.1, ARJ30676.1, ARJ30678.1, ARJ30680.1, nnrD
Mixed, incl. rRNA processing, and Sporulation: hslO, ftsH, tilS, ARJ30653.1, ARJ30655.1, ARJ30656.1, ARJ30657.1, mfd, pth, spoVG, ARJ30664.1, purR, ARJ30666.1, ARJ30667.1, rsmA, rnmV, ARJ30670.1, metG, rsmI, ARJ30673.1, ARJ30674.1, ARJ30675.1, ARJ30676.1, ARJ30678.1, ARJ30680.1
Mixed, incl. rRNA processing, and GIY-YIG endonuclease: spoVG, ARJ30664.1, purR, ARJ30666.1, ARJ30667.1, rsmA, rnmV, ARJ30670.1, metG, rsmI, ARJ30673.1, ARJ30674.1, ARJ30675.1, ARJ30676.1, ARJ30678.1, ARJ30680.1
Mixed, incl. Ribonuclease M5 activity, and Methionyl/Leucyl tRNA synthetase: ARJ30667.1, rsmA, rnmV, ARJ30670.1, metG
Mixed, incl. GIY-YIG endonuclease, and O-methyltransferase activity: rsmI, ARJ30673.1, ARJ30674.1, ARJ30675.1, ARJ30676.1
Mixed, incl. UvrB, interaction domain, and Polysaccharide biosynthesis protein: ARJ30655.1, ARJ30656.1, ARJ30657.1, mfd, pth
tRNA threonylcarbamoyladenosine modification, and Phosphomethylpyrimidine kinase: ARJ29298.1, ARJ29299.1, rimI, tsaD, nnrD
Mixed, incl. Response to copper ion, and TRAM domain: mecA, ARJ30629.1, ARJ30630.1, rlmB, mrnC, cysS, ARJ30635.1, radA, ARJ30637.1, mcsB, ARJ30639.1, ARJ30640.1, ARJ30641.1
Mixed, incl. TRAM domain, and Cobalt ion binding: ARJ30635.1, radA, mcsB, ARJ30639.1, ARJ30640.1, ARJ30641.1
Mixed, incl. Ribonuclease III domain, and RNA 2-O ribose methyltransferase substrate binding: ARJ30629.1, ARJ30630.1, rlmB, mrnC, cysS
Ribonucleoside monophosphate metabolic process, and Tetrahydrofolate metabolic process: ARJ28767.1, ARJ29122.1, upp, ARJ29363.1, ARJ30864.1, ribE, ribBA, ribH, fhs, apt, udk, ARJ29711.1, guaC, gmk, pyrE, pyrF, carB, carA, pyrC, pyrB, ARJ29981.1, pyrR, ARJ29983.1, lspA, ARJ30004.1, ARJ30005.1, murI, purD, purH, purN, purM, purF, purL, purQ, purS, purC, purK, purE, folD, folK, folB, ARJ30647.1, hpt, guaA, guaB, ARJ30719.1, xpt, purA, ARJ30830.1, ARJ30832.1
Ribonucleoside monophosphate metabolic process, and Permease family: ARJ28767.1, ARJ29122.1, upp, ARJ29363.1, fhs, apt, udk, guaC, gmk, pyrE, pyrF, carB, carA, pyrC, pyrB, ARJ29981.1, pyrR, ARJ29983.1, lspA, purD, purH, purN, purM, purF, purL, purQ, purS, purC, purK, purE, folD, hpt, guaA, guaB, ARJ30719.1, xpt, purA, ARJ30832.1
Purine nucleoside monophosphate metabolic process: ARJ29363.1, fhs, apt, guaC, gmk, purD, purH, purN, purM, purF, purL, purQ, purS, purC, purK, purE, folD, hpt, guaA, guaB, xpt, purA
